Trehalose biosynthesis in Chitinophaga jiangningensis

Class: Glycan biosynthesis. Proteins placed by automatic annotation (unreviewed entries).

Member: alpha,alpha-trehalose-phosphate synthase (UDP-forming) (EC 2.4.1.15). Genes: SAMN05444266_103275 (A0A1M7AGS7)
  D-glucose 6-phosphate + UDP-alpha-D-glucose = alpha,alpha-trehalose 6-phosphate + UDP + H(+) [RHEA:18889]
